# Phenazine biosynthesis - Microvirga terrae
KEGG pathway mtez00405
Organism: Microvirga terrae (Prokaryotes > Bacteria > Alphaproteobacteria > Microvirga)
Genes are placed on KEGG's reference pathway by orthology. The organism may not use every step.
Only part of this genome's gene assignments is listed here.
Class: Metabolism > Biosynthesis of other secondary metabolites

## Reactions
(5S,6S)-6-Amino-5-hydroxycyclohexa-1,3-diene-1-carboxylate <=> (1R,6S)-6-Amino-5-oxocyclohex-2-ene-1-carboxylate (R09707, EC 5.3.3.17). Catalysed by trans-2,3-dihydro-3-hydroxyanthranilate isomerase: HPT29_007745.
Chorismate => Anthranilate. Chorismate + L-Glutamine <=> Anthranilate + Pyruvate + L-Glutamate (R00986, EC 4.1.3.27). Catalysed by anthranilate synthase component I: trpE (HPT29_012895); anthranilate synthase component II: HPT29_012890.
